(R)-pantothenate biosynthesis in Marinobacter nauticus VT8

Class: Cofactor biosynthesis. Proteins placed by automatic annotation (unreviewed entries).

Sub-pathway: (R)-pantoate from 3-methyl-2-oxobutanoate
Step 2 of 2: 2-dehydropantoate 2-reductase (EC 1.1.1.169). Genes: Maqu_0958 (A1TZ85)
  (R)-pantoate + NADP(+) = 2-dehydropantoate + NADPH + H(+) [RHEA:16233]
